Pyrimidine synthesis in Kurthia massiliensis JC30
Subsystem of AGORA2 Kurthia massiliensis JC30, a genome-scale metabolic model of Kurthia massiliensis JC30, version 2.01. It holds 24 reactions and 15 genes.
Reactions are grouped by the subsystem they have in other AGORA2 strains.

- 2 ATP + L-glutamine + Water + Bicarbonate → 2 ADP + Carbamoyl phosphate + L-glutamate + 2 proton + hydrogenphosphate in the cytoplasm. Carbamoyl-Phosphate Synthase (Glutamine-Hydrolysing) (EC 6.3.5.5), encoded by g.23348.CDS.677.
- L-aspartate + Carbamoyl phosphate → N-Carbamoyl-L-aspartate + proton + hydrogenphosphate in the cytoplasm. aspartate carbamoyltransferase (EC 2.1.3.2), encoded by g.23348.CDS.226.
- (S)-dihydroorotate + Water ⇌ N-Carbamoyl-L-aspartate + proton in the cytoplasm. Dihydroorotase (EC 3.5.2.3), encoded by g.23348.CDS.723.
- ATP + L-glutamine + Water + UTP → ADP + CTP + L-glutamate + 2 proton + hydrogenphosphate in the cytoplasm. CTP Synthase (Glutamine) (EC 6.3.4.2), encoded by g.23348.CDS.677 or g.23348.CDS.1398.
- (S)-dihydroorotate + Ubiquinone-8 → Orotate + Ubiquinol-8 in the cytoplasm. dihydoorotic acid dehydrogenase (quinone8) (EC 1.3.5.2), encoded by g.23348.CDS.315 and g.23348.CDS.329.
- Orotate + 5-Phospho-alpha-D-ribose 1-diphosphate → Orotidine 5-phosphate + Diphosphate in the cytoplasm. Orotidine-5-phosphate pyrophosphate phosphoribosyltransferase (EC 2.4.2.10), encoded by g.23348.CDS.113 or g.23348.CDS.3035.
- proton + Orotidine 5-phosphate → Carbon dioxide + UMP in the cytoplasm. Orotidine-5-Phosphate Decarboxylase (EC 4.1.1.23), encoded by g.23348.CDS.106.
- (S)-dihydroorotate + Menaquinone 8 → Menaquinol 8 + Orotate in the cytoplasm. dihydroorotic acid (menaquinone-8) (EC 1.3.5.2), encoded by g.23348.CDS.315 and g.23348.CDS.329.
- GTP + Thymidine → dTMP + GDP + proton in the cytoplasm. thymidine kinase GTPThymidine (EC 2.7.1.21), no gene assigned.
- ATP + Uridine → ADP + proton + UMP in the cytoplasm. Uridine Kinase (ATP:Uridine) (EC 2.7.1.213, 2.7.1.48), encoded by g.23348.CDS.1356.
- Cytidine + dCTP → CMP + dCDP + proton in the cytoplasm. cytidine kinase (dCTP:Cytidine) (EC 2.7.1.48), encoded by g.23348.CDS.1356.
- Cytidine + dUTP → CMP + dUDP + proton in the cytoplasm. cytidine kinase (dUTP:Cytidine) (EC 2.7.1.48), encoded by g.23348.CDS.1356.
- Cytidine + dATP → CMP + dADP + proton in the cytoplasm. cytidine kinase (dATP:Cytidine) (EC 2.7.1.48), encoded by g.23348.CDS.1356.
- Cytidine + dGTP → CMP + dGDP + proton in the cytoplasm. cytidine kinase (dGTP:Cytidine) (EC 2.7.1.48), encoded by g.23348.CDS.1356.
- Cytidine + dTTP → CMP + dTDP + proton in the cytoplasm. cytidine kinase (dTTP:Cytidine) (EC 2.7.1.48), encoded by g.23348.CDS.1356.
- GTP + Uridine → GDP + proton + UMP in the cytoplasm. uridine kinase (GTP:Uridine) (EC 2.7.1.48), encoded by g.23348.CDS.1356.
- ITP(3-) + Uridine → proton + IDP(3-) + UMP in the cytoplasm. uridine kinase (ITP:Uridine) (EC 2.7.1.48), encoded by g.23348.CDS.1356.
- Uridine + UTP → proton + UDP + UMP in the cytoplasm. uridine kinase (UTP:Uridine) (EC 2.7.1.48), encoded by g.23348.CDS.1356.
- dCTP + Uridine → dCDP + proton + UMP in the cytoplasm. uridine kinase (dCTP:Uridine) (EC 2.7.1.48), encoded by g.23348.CDS.1356.
- dUTP + Uridine → dUDP + proton + UMP in the cytoplasm. uridine kinase (dUTP:Uridine) (EC 2.7.1.48), encoded by g.23348.CDS.1356.
- dATP + Uridine → dADP + proton + UMP in the cytoplasm. uridine kinase (dATP:Uridine) (EC 2.7.1.48), encoded by g.23348.CDS.1356.
- dGTP + Uridine → dGDP + proton + UMP in the cytoplasm. uridine kinase (dGTP:Uridine) (EC 2.7.1.48), encoded by g.23348.CDS.1356.
- dTTP + Uridine → dTDP + proton + UMP in the cytoplasm. uridine kinase (dTTP:Uridine) (EC 2.7.1.48), encoded by g.23348.CDS.1356.
- alpha-D-Ribose 5-phosphate + uracil ⇌ Water + Pseudouridine 5-phosphate in the cytoplasm. yUMP synthetase (EC 4.2.1.70), encoded by (g.23348.CDS.114 and g.23348.CDS.2040) or (g.23348.CDS.963 and unknown gene and g.23348.CDS.683 and unknown gene and g.23348.CDS.607 and unknown gene).